Organism: Zobellia galactanivorans. Proteins placed by automatic annotation (unreviewed entries).

Sub-pathway: (R)-pantoate from 3-methyl-2-oxobutanoate
Step 1 of 2: 3-methyl-2-oxobutanoate hydroxymethyltransferase (EC 2.1.2.11). Genes: panB (zobellia_4717, G0L730)
  (6R)-5,10-methylene-5,6,7,8-tetrahydrofolate + 3-methyl-2-oxobutanoate + H2O = 2-dehydropantoate + (6S)-5,6,7,8-tetrahydrofolate [RHEA:11824]
Step 2 of 2: 2-dehydropantoate 2-reductase (EC 1.1.1.169). Genes: panE (zobellia_784, G0L9V1)
  (R)-pantoate + NADP(+) = 2-dehydropantoate + NADPH + H(+) [RHEA:16233]

Sub-pathway: beta-alanine from L-aspartate
Step 1 of 1: aspartate 1-decarboxylase (EC 4.1.1.11). Genes: panD (zobellia_1412, G0L3U6)
  L-aspartate + H(+) = beta-alanine + CO2 [RHEA:19497]

Sub-pathway: (R)-pantothenate from (R)-pantoate and beta-alanine
Step 1 of 1: pantoate--beta-alanine ligase (AMP-forming) (EC 6.3.2.1). Genes: panC (zobellia_1411, G0L3U5)
  (R)-pantoate + beta-alanine + ATP = (R)-pantothenate + AMP + diphosphate + H(+) [RHEA:10912]

Pathway: (R)-pantothenate biosynthesis (cofactor biosynthesis) in Zobellia galactanivorans.
